# Cellular respiration > oxidative phosphorylation > NADH dehydrogenase complex > non-core modules > alpha subcomplex > component NDUFA13

Organism: Prasinoderma coloniale
Source: MapMan bin assignment (PLAZA 5.0)

Genes assigned to this bin (1):
- PRCOL_00006069

Identifier: 2.4.1.4.1.10
Parent bin: Cellular respiration > oxidative phosphorylation > NADH dehydrogenase complex > non-core modules > alpha subcomplex
